Organism: Vibrio astriarenae. Proteins placed by automatic annotation (unreviewed entries).

Sub-pathway: ppGpp from GDP
Step 1 of 1: guanosine-3',5'-bis(diphosphate) 3'-diphosphatase (EC 3.1.7.2). Genes: spoT (GT360_01115, A0A7Z2T0M2)
  guanosine 3',5'-bis(diphosphate) + H2O = GDP + diphosphate + H(+) [RHEA:14253]

Sub-pathway: ppGpp from GTP
Step 2 of 2: guanosine-5'-triphosphate,3'-diphosphate diphosphatase (EC 3.6.1.40). Genes: gppA (GT360_00635, A0A7Z2YCD0)
  guanosine 3'-diphosphate 5'-triphosphate + H2O = guanosine 3',5'-bis(diphosphate) + phosphate + H(+) [RHEA:13073]

Pathway: ppGpp biosynthesis (purine metabolism) in Vibrio astriarenae.
